Unfolded Protein Response (UPR)

Organism: Rattus norvegicus
Source: Reactome R-RNO-381119; GO: endoplasmic reticulum unfolded protein response (GO:0030968)

Inferred computationally, by protein orthology, from the curated human pathway; names of forms and residue numbers follow that pathway's proteins.

Evidence (PubMed): 18048764, 18038217, 27067637, 18436705, 15952902, 16365312

Parent pathway: Cellular responses to stress
Contains the pathways:
- IRE1alpha activates chaperones
- PERK regulates gene expression
- CREB3 factors activate genes
- ATF6B (ATF6-beta) activates chaperones
- ATF6 (ATF6-alpha) activates chaperones

Participating genes (sub-pathways included) (11): A0A0G2K331, Atf6, Atf6b, Creb3l3, Crebrf, Eif2ak3, Eif2s1, Eif2s3, Ern1, Mbtps1, Q6P685